Organism: Pan troglodytes

Receptors in cell-cell communication lists:
1. EFNA1: listed by ConnectomeDB2025; inferred from the human pair; PMID 22568954
2. EFNA2: listed by ConnectomeDB2025; inferred from the human pair; PMID 22568954
3. EFNA3: listed by ConnectomeDB2025; inferred from the human pair; PMID 22568954
4. EFNA4: listed by ConnectomeDB2025; inferred from the human pair; PMID 22568954
5. EFNA5: listed by ConnectomeDB2025; inferred from the human pair; PMID 22568954, 22976838

Ligand: EPHA7